Terpenoid backbone biosynthesis - Enterobacter bugandensis
KEGG pathway ebg00900
Organism: Enterobacter bugandensis (Prokaryotes > Bacteria > Enterobacteria > Enterobacter)
Projected from a reference pathway through KEGG orthologs, so not all of it need apply to this organism.
Class: Metabolism > Metabolism of terpenoids and polyketides

C5 isoprenoid biosynthesis, non-mevalonate pathway (module M00096, complete in this genome)
1) D-Glyceraldehyde 3-phosphate + Pyruvate <=> 1-Deoxy-D-xylulose 5-phosphate. Pyruvate + D-Glyceraldehyde 3-phosphate <=> 1-Deoxy-D-xylulose 5-phosphate + CO2 (R05636, EC 2.2.1.7). Catalysed by 1-deoxy-D-xylulose-5-phosphate synthase: FAI37_01645.
2) 1-Deoxy-D-xylulose 5-phosphate => 2-C-Methyl-D-erythritol 4-phosphate. 2-C-Methyl-D-erythritol 4-phosphate + NADP+ <=> 1-Deoxy-D-xylulose 5-phosphate + NADPH + H+ (R05688, EC 1.1.1.267). Catalysed by 1-deoxy-D-xylulose-5-phosphate reductoisomerase: ispC (FAI37_02530).
3) 2-C-Methyl-D-erythritol 4-phosphate => 4-(Cytidine 5'-diphospho)-2-C-methyl-D-erythritol. 2-C-Methyl-D-erythritol 4-phosphate + CTP <=> 4-(Cytidine 5'-diphospho)-2-C-methyl-D-erythritol + Diphosphate (R05633, EC 2.7.7.60). Catalysed by 2-C-methyl-D-erythritol 4-phosphate cytidylyltransferase: ispD (FAI37_11365).
4) 4-(Cytidine 5'-diphospho)-2-C-methyl-D-erythritol => 2-Phospho-4-(cytidine 5'-diphospho)-2-C-methyl-D-erythritol. 4-(Cytidine 5'-diphospho)-2-C-methyl-D-erythritol + ATP <=> 2-Phospho-4-(cytidine 5'-diphospho)-2-C-methyl-D-erythritol + ADP (R05634, EC 2.7.1.148). Catalysed by 4-diphosphocytidyl-2-C-methyl-D-erythritol kinase: ispE (FAI37_16290).
5) 2-Phospho-4-(cytidine 5'-diphospho)-2-C-methyl-D-erythritol => 2-C-Methyl-D-erythritol 2,4-cyclodiphosphate. 2-Phospho-4-(cytidine 5'-diphospho)-2-C-methyl-D-erythritol <=> 2-C-Methyl-D-erythritol 2,4-cyclodiphosphate + CMP (R05637, EC 4.6.1.12). Catalysed by 2-C-methyl-D-erythritol 2,4-cyclodiphosphate synthase: ispF (FAI37_11370).
6) 2-C-Methyl-D-erythritol 2,4-cyclodiphosphate => 1-Hydroxy-2-methyl-2-butenyl 4-diphosphate. 2-C-Methyl-D-erythritol 2,4-cyclodiphosphate + 2 Reduced ferredoxin <=> 1-Hydroxy-2-methyl-2-butenyl 4-diphosphate + H2O + 2 Oxidized ferredoxin (R08689, EC 1.17.7.1). Catalysed by (E)-4-hydroxy-3-methylbut-2-enyl-diphosphate synthase: ispG (FAI37_12615). Alternatively: 1-Hydroxy-2-methyl-2-butenyl 4-diphosphate + H2O + Oxidized flavodoxin <=> 2-C-Methyl-D-erythritol 2,4-cyclodiphosphate + Reduced flavodoxin (R10859, EC 1.17.7.3). Catalysed by (E)-4-hydroxy-3-methylbut-2-enyl-diphosphate synthase: ispG.
7) 1-Hydroxy-2-methyl-2-butenyl 4-diphosphate => Isopentenyl diphosphate. 1-Hydroxy-2-methyl-2-butenyl 4-diphosphate + 2 Reduced ferredoxin + 2 H+ <=> Isopentenyl diphosphate + 2 Oxidized ferredoxin + H2O (R05884, EC 1.17.7.4). Catalysed by 4-hydroxy-3-methylbut-2-en-1-yl diphosphate reductase: ispH (FAI37_03215).
8) Isopentenyl diphosphate <=> Dimethylallyl diphosphate (R01123, EC 5.3.3.2). Catalysed by isopentenyl-diphosphate Delta-isomerase: FAI37_10905.

C10-C20 isoprenoid biosynthesis, bacteria (module M00364, complete in this genome)
1) Dimethylallyl diphosphate + Isopentenyl diphosphate => Geranyl diphosphate. Dimethylallyl diphosphate + Isopentenyl diphosphate <=> Diphosphate + Geranyl diphosphate (R01658, EC 2.5.1.1). Catalysed by farnesyl diphosphate synthase: ispA (FAI37_01640).
2) Geranyl diphosphate + Isopentenyl diphosphate => trans,trans-Farnesyl diphosphate. Geranyl diphosphate + Isopentenyl diphosphate <=> Diphosphate + trans,trans-Farnesyl diphosphate (R02003, EC 2.5.1.10). Catalysed by farnesyl diphosphate synthase: ispA.
3) trans,trans-Farnesyl diphosphate + Isopentenyl diphosphate => Geranylgeranyl diphosphate. Reaction R02061. No gene is listed for this step.

Further reactions
- Acetyl-CoA <=> Acetoacetyl-CoA. 2 Acetyl-CoA <=> CoA + Acetoacetyl-CoA (R00238, EC 2.3.1.9). Catalysed by acetyl-CoA C-acetyltransferase: FAI37_06410, FAI37_10980, FAI37_20105.
- trans-Anhydromevalonate 5-phosphate => Isopentenyl phosphate. trans-Anhydromevalonate 5-phosphate <=> Isopentenyl phosphate + CO2 (R12895, EC 4.1.1.126). Catalysed by flavin prenyltransferase: FAI37_11420, FAI37_13480.
- 1-Hydroxy-2-methyl-2-butenyl 4-diphosphate => Dimethylallyl diphosphate. Dimethylallyl diphosphate + 2 Oxidized ferredoxin + H2O <=> 1-Hydroxy-2-methyl-2-butenyl 4-diphosphate + 2 Reduced ferredoxin + 2 H+ (R08210, EC 1.17.7.4). Catalysed by 4-hydroxy-3-methylbut-2-en-1-yl diphosphate reductase: ispH.
- trans,trans-Farnesyl diphosphate => di-trans,poly-cis-Undecaprenyl diphosphate. trans,trans-Farnesyl diphosphate + 8 Isopentenyl diphosphate <=> di-trans,poly-cis-Undecaprenyl diphosphate + 8 Diphosphate (R06447, EC 2.5.1.31). Catalysed by undecaprenyl diphosphate synthase: ispU (FAI37_02525).
- trans,trans-Farnesyl diphosphate => all-trans-Octaprenyl diphosphate. trans,trans-Farnesyl diphosphate + 5 Isopentenyl diphosphate <=> all-trans-Octaprenyl diphosphate + 5 Diphosphate (R09248, EC 2.5.1.90). Catalysed by octaprenyl-diphosphate synthase: ispB (FAI37_09350).

Modules complete in this genome
- C10-C20 isoprenoid biosynthesis, bacteria (M00364)
- C5 isoprenoid biosynthesis, non-mevalonate pathway (M00096)
